Regulon: AALP_AA7G192600 targets
Species: Arabis alpina
Database: PlantRegMap
Method: promoter motif matches that lie in conserved elements or pass the FunTFBS conservation filter

Targets with a functional binding site (FunTFBS) (71):
AALP_AA1G015700, AALP_AA1G016900, AALP_AA1G035800, AALP_AA1G135900, AALP_AA1G174200, AALP_AA1G287900, AALP_AA2G065200, AALP_AA2G184500, AALP_AA2G184600, AALP_AA2G199200, AALP_AA2G222600, AALP_AA3G010700, AALP_AA3G116200, AALP_AA3G144800, AALP_AA3G164200, AALP_AA3G172800, AALP_AA3G243200, AALP_AA3G370700, AALP_AA4G032100, AALP_AA4G043000, AALP_AA4G051000, AALP_AA4G107200, AALP_AA4G162600, AALP_AA4G178500, AALP_AA4G189700,
AALP_AA4G207400, AALP_AA4G216900, AALP_AA4G243600, AALP_AA5G036200, AALP_AA5G093600, AALP_AA5G097600, AALP_AA5G219000, AALP_AA5G223100, AALP_AA5G247200, AALP_AA5G268000, AALP_AA6G005700, AALP_AA6G010900, AALP_AA6G011100, AALP_AA6G011200, AALP_AA6G013900, AALP_AA6G017200, AALP_AA6G018600, AALP_AA6G025300, AALP_AA6G034300, AALP_AA6G061800, AALP_AA6G074900, AALP_AA6G226900, AALP_AA6G284000, AALP_AA6G288900, AALP_AA6G291500,
AALP_AA6G293700, AALP_AA6G318400, AALP_AA7G092700, AALP_AA7G114400, AALP_AA7G135200, AALP_AA7G145800, AALP_AA7G173900, AALP_AA7G245400, AALP_AA8G058800, AALP_AA8G063700, AALP_AA8G094500, AALP_AA8G115100, AALP_AA8G168100, AALP_AA8G208400, AALP_AA8G258700, AALP_AA8G306300, AALP_AA8G346800, AALP_AA8G346900, AALP_AA8G412100, AALP_AA8G511500, AALP_AAs55560U000800

Targets with a motif in a conserved element (159):
AALP_AA1G036300, AALP_AA1G038600, AALP_AA1G055300, AALP_AA1G055400, AALP_AA1G083900, AALP_AA1G134000, AALP_AA1G149600, AALP_AA1G176900, AALP_AA1G185000, AALP_AA1G197000, AALP_AA1G199400, AALP_AA1G218000, AALP_AA1G224000, AALP_AA1G250500, AALP_AA1G273000, AALP_AA1G276600, AALP_AA1G283100, AALP_AA1G301700, AALP_AA1G304700, AALP_AA1G308800, AALP_AA2G024900, AALP_AA2G047100, AALP_AA2G071300, AALP_AA2G094400, AALP_AA2G109200,
AALP_AA2G131800, AALP_AA2G135600, AALP_AA2G195400, AALP_AA2G211300, AALP_AA2G224400, AALP_AA2G237800, AALP_AA2G240100, AALP_AA3G000100, AALP_AA3G017600, AALP_AA3G027800, AALP_AA3G051800, AALP_AA3G062600, AALP_AA3G091400, AALP_AA3G103500, AALP_AA3G137200, AALP_AA3G151100, AALP_AA3G159400, AALP_AA3G163500, AALP_AA3G165500, AALP_AA3G166800, AALP_AA3G185700, AALP_AA3G212300, AALP_AA3G253000, AALP_AA3G279500, AALP_AA3G299700,
AALP_AA3G301200, AALP_AA3G310700, AALP_AA3G315700, AALP_AA3G359900, AALP_AA3G367300, AALP_AA3G369900, AALP_AA3G371700, AALP_AA3G374800, AALP_AA4G051700, AALP_AA4G081300, AALP_AA4G119000, AALP_AA4G126200, AALP_AA4G157200, AALP_AA4G157600, AALP_AA4G169000, AALP_AA4G175400, AALP_AA4G215300, AALP_AA4G232300, AALP_AA4G237000, AALP_AA5G011600, AALP_AA5G017000, AALP_AA5G046000, AALP_AA5G047500, AALP_AA5G066200, AALP_AA5G073900,
AALP_AA5G081700, AALP_AA5G103500, AALP_AA5G121500, AALP_AA5G130000, AALP_AA5G148000, AALP_AA5G151600, AALP_AA5G155400, AALP_AA5G168300, AALP_AA5G205000, AALP_AA5G235900, AALP_AA5G290700, AALP_AA5G293500, AALP_AA6G010700, AALP_AA6G023200, AALP_AA6G083700, AALP_AA6G083900, AALP_AA6G152100, AALP_AA6G157600, AALP_AA6G172400, AALP_AA6G203500, AALP_AA6G210100, AALP_AA6G210200, AALP_AA6G227000, AALP_AA6G265800, AALP_AA6G274800,
AALP_AA6G286000, AALP_AA6G299100, AALP_AA6G303700, AALP_AA6G343600, AALP_AA7G015200, AALP_AA7G032800, AALP_AA7G046400, AALP_AA7G059000, AALP_AA7G074600, AALP_AA7G083900, AALP_AA7G109900, AALP_AA7G149700, AALP_AA7G150700, AALP_AA7G186800, AALP_AA7G196800, AALP_AA7G203300, AALP_AA7G203400, AALP_AA7G222000, AALP_AA7G234900, AALP_AA7G258400, AALP_AA7G263400, AALP_AA8G000300, AALP_AA8G012000, AALP_AA8G040300, AALP_AA8G045500,
AALP_AA8G045600, AALP_AA8G059400, AALP_AA8G109600, AALP_AA8G116200, AALP_AA8G122100, AALP_AA8G140400, AALP_AA8G140500, AALP_AA8G162900, AALP_AA8G168600, AALP_AA8G173400, AALP_AA8G212300, AALP_AA8G262900, AALP_AA8G293200, AALP_AA8G297800, AALP_AA8G314300, AALP_AA8G315400, AALP_AA8G327400, AALP_AA8G361900, AALP_AA8G362000, AALP_AA8G364700, AALP_AA8G367200, AALP_AA8G367300, AALP_AA8G369900, AALP_AA8G409100, AALP_AA8G409900,
AALP_AA8G470300, AALP_AA8G494100, AALP_AA8G494200, AALP_AAs39056U000200, AALP_AAs50253U001200, AALP_AAs53505U000200, AALP_AAs65934U000800, AALP_AAs74839U000200, SPL8
